Organism: Tarenaya hassleriana
Source: MapMan bin assignment (PLAZA 5.0)

Genes assigned to this bin (1):
- THA.LOC104827763

MapMan bin: Amino acid metabolism > biosynthesis > glutamate family > glutamate-derived amino acids > ornithine > N2-acetylornithine deacetylase
Identifier: 4.1.1.1.1.6
Parent bin: Amino acid metabolism > biosynthesis > glutamate family > glutamate-derived amino acids > ornithine
